Organism: Alteribacillus iranensis. Proteins placed by automatic annotation (unreviewed entries).

Sub-pathway: D-glyceraldehyde 3-phosphate and beta-D-fructose 6-phosphate from D-ribose 5-phosphate and D-xylulose 5-phosphate (non-oxidative stage)
Step 2 of 3: transaldolase (EC 2.2.1.2). Genes: tal (SAMN05192532_102618, A0A1I2C0Q0)
  D-sedoheptulose 7-phosphate + D-glyceraldehyde 3-phosphate = D-erythrose 4-phosphate + beta-D-fructose 6-phosphate [RHEA:17053]

Pathway: pentose phosphate pathway (carbohydrate degradation) in Alteribacillus iranensis.
